One subsystem of EMBL GEMs Brevibacterium sandarakinum DSM 22082, a genome-scale metabolic model of Brevibacterium sandarakinum DSM 22082: 7 reactions and 6 genes.
The model file names no subsystems; reactions are grouped by the subsystem or pathway that their identifiers have in BiGG, VMH, KEGG or MetaCyc, so a group may be only a fragment of its pathway.

1. Glucose 6 phosphate isomerase, EC 5.3.1.9
   D-Glucose 6-phosphate ⇌ Beta D glucose 6 phosphate  (cytosol)
   Genes: WP_092108194.1

2. Phosphogluconate dehydrogenase, EC 1.1.1.44
   6-Phospho-D-gluconate + Nicotinamide adenine dinucleotide phosphate → CO2 + Nicotinamide adenine dinucleotide phosphate - reduced + D-Ribulose 5-phosphate  (cytosol)
   Genes: WP_092106824.1

3. Ribulose 5-phosphate 3-epimerase, EC 5.1.3.1
   D-Ribulose 5-phosphate ⇌ D-Xylulose 5-phosphate  (cytosol)
   Genes: WP_092108116.1

4. Transketolase, EC 2.2.1.1
   Alpha-D-Ribose 5-phosphate + D-Xylulose 5-phosphate ⇌ Glyceraldehyde 3-phosphate + Sedoheptulose 7-phosphate  (cytosol)
   Genes: WP_092109638.1

5. Transaldolase, EC 2.2.1.2
   Glyceraldehyde 3-phosphate + Sedoheptulose 7-phosphate ⇌ D-Erythrose 4-phosphate + D-Fructose 6-phosphate  (cytosol)
   Genes: WP_092108196.1

6. Transketolase, EC 2.2.1.1
   D-Erythrose 4-phosphate + D-Xylulose 5-phosphate ⇌ D-Fructose 6-phosphate + Glyceraldehyde 3-phosphate  (cytosol)
   Genes: WP_092109638.1

7. Ribose-5-phosphate isomerase, EC 5.3.1.6
   Alpha-D-Ribose 5-phosphate ⇌ D-Ribulose 5-phosphate  (cytosol)
   Genes: WP_092101633.1

Subsystem: Pentose phosphate pathway